Bacterial chemotaxis - Bradymonas sediminis
KEGG pathway bsed02030
Organism: Bradymonas sediminis (Prokaryotes > Bacteria > Deltaproteobacteria > Bradymonas)
Genes are placed on KEGG's reference pathway by orthology. The organism may not use every step.
Only part of this genome's gene assignments is listed here.
Class: Cellular Processes > Cell motility

[Interactions and regulation (reference wiring, genes placed by orthology)]
  DN745_18365 [cheA] activates DN745_18820 [cheB]/DN745_06460 [cheBR] by phosphorylation.

[Genes]
  DN745_18815: hypothetical protein [K00575; EC 2.1.1.80]
  DN745_18365: hypothetical protein [K03407; EC 2.7.13.3]
  DN745_18820: chemotaxis response regulator protein-glutamate methylesterase [K03412; EC 3.1.1.61, 3.5.1.44]
  DN745_06460: hypothetical protein [K13924; EC 2.1.1.80, 3.1.1.61]
